A KEGG organism pathway
Organism: Rhizobium indicum (Prokaryotes > Bacteria > Alphaproteobacteria > Rhizobium)
The steps and any description are KEGG's general ones. This genome's genes are matched to them by orthology.

Reactions:
  epsilon-Caprolactone => 6-Hydroxyhexanoic acid. epsilon-Caprolactone + H2O <=> 6-Hydroxyhexanoic acid (R03751, EC 3.1.1.17). Catalysed by gluconolactonase: FFM53_015970, FFM53_025220, FFM53_035830.
  5-Carboxy-2-pentenoyl-CoA => (3S)-3-Hydroxyadipyl-CoA. 5-Carboxy-2-pentenoyl-CoA + H2O <=> (3S)-3-Hydroxyadipyl-CoA (R06942, EC 4.2.1.17). Catalysed by enoyl-CoA hydratase: FFM53_011400; 3-hydroxyacyl-CoA dehydrogenase / enoyl-CoA hydratase / 3-hydroxybutyryl-CoA epimerase: FFM53_010235.
  (3S)-3-Hydroxyadipyl-CoA => 3-Oxoadipyl-CoA. (3S)-3-Hydroxyadipyl-CoA + NAD+ <=> 3-Oxoadipyl-CoA + NADH + H+ (R06941, EC 1.1.1.35). Catalysed by 3-hydroxyacyl-CoA dehydrogenase / enoyl-CoA hydratase / 3-hydroxybutyryl-CoA epimerase: FFM53_010235.

This pathway is Caprolactam degradation - Rhizobium indicum.
KEGG pathway rii00930
Class: Metabolism > Xenobiotics biodegradation and metabolism
